# Riboflavin metabolism - Polistes fuscatus (common paper wasp)
KEGG pathway pfuc00740
Organism: Polistes fuscatus (common paper wasp) (Eukaryotes > Animals > Insects > Hymenoptera)
Derived from the reference map by orthology, which does not show that the pathway is active here.
Class: Metabolism > Metabolism of cofactors and vitamins

## Reactions
* Riboflavin => FMN. ATP + Riboflavin <=> ADP + FMN (R00549, EC 2.7.1.26). Catalysed by riboflavin kinase: Rfk (122525282).
* FMN => FAD. ATP + FMN <=> Diphosphate + FAD (R00161, EC 2.7.7.2). Catalysed by FAD synthetase: 122520531, 122523363.
* FMN => Riboflavin. FMN + H2O <=> Riboflavin + Orthophosphate (R00548, EC 3.1.3.2). Catalysed by low molecular weight phosphotyrosine protein phosphatase: 122515489, 122515505; lysosomal acid phosphatase: 122514111, 122517021.
* Riboflavin => Reduced riboflavin. Reduced riboflavin + NADP+ <=> Riboflavin + NADPH + H+ (R05707, EC 1.5.1.30). Catalysed by biliverdin reductase / flavin reductase: 122526549.
* FAD => FADH2. FAD + NADPH + H+ <=> FADH2 + NADP+ (R09520, EC 1.5.1.30). Catalysed by biliverdin reductase / flavin reductase: 122526549.

## Other genes on the map
* 122521128: venom acid phosphatase Acph-1-like
